# Protein homeostasis > proteolysis > serine-type peptidase activities > chloroplast Clp-type protease complex > chaperone component ClpD

Organism: Lonicera japonica
Source: MapMan bin assignment (PLAZA 5.0)

Genes assigned to this bin (1):
- Lj5A84T53

Identifier: 19.4.2.9.5
Parent bin: Protein homeostasis > proteolysis > serine-type peptidase activities > chloroplast Clp-type protease complex
